Pathway: Aminobenzoate degradation - Gluconobacter oxydans H24
KEGG pathway goh00627
Organism: Gluconobacter oxydans H24 (Prokaryotes > Bacteria > Alphaproteobacteria > Gluconobacter)
Projected from a reference pathway through KEGG orthologs, so not all of it need apply to this organism.
Class: Metabolism > Xenobiotics biodegradation and metabolism

## Reactions
Benzonitrile => Benzoate. Benzonitrile + 2 H2O <=> Benzoate + Ammonia (R05591, EC 3.5.5.1). Catalysed by nitrilase: B932_2218, B932_3190, B932_3233, B932_3560.
